# Glycosphingolipid biosynthesis - globo and isoglobo series - Nyctereutes procyonoides (raccoon dog)
KEGG pathway npo00603
Organism: Nyctereutes procyonoides (raccoon dog) (Eukaryotes > Animals > Mammals > Carnivora)
The steps and any description are KEGG's general ones. This genome's genes are matched to them by orthology.
Class: Metabolism > Glycan biosynthesis and metabolism

Glycosphingolipid biosynthesis, globo-series, LacCer => Gb4Cer (module M00068, complete in this genome):
1. Lactosylceramide => Globotriaosylceramide. UDP-D-galactose + Lactosylceramide <=> UDP + Globotriaosylceramide (R05960, EC 2.4.1.228). Catalysed by lactosylceramide 4-alpha-galactosyltransferase: A4GALT (129511891).
2. Globotriaosylceramide => Globoside. UDP-N-acetyl-D-galactosamine + Globotriaosylceramide <=> UDP + Globoside (R05962, EC 2.4.1.79). Catalysed by galactosylgalactosylglucosylceramide beta-D-acetylgalactosaminyltransferase: B3GALNT1 (129498624).

Further reactions:
  Lactosylceramide => iGb3-Cer. UDP-D-galactose + Lactosylceramide <=> UDP + iGb3-Cer (R11320, EC 2.4.1.87). Catalysed by alpha-1,3-galactosyltransferase 2: A3GALT2 (129513917).
  iGb3-Cer => iGb4-Cer. UDP-N-acetyl-D-galactosamine + iGb3-Cer <=> UDP + iGb4-Cer (R11321, EC 2.4.1.79). Catalysed by galactosylgalactosylglucosylceramide beta-D-acetylgalactosaminyltransferase: B3GALNT1.
  iGb4-Cer => (Gal)2 (GalNAc)2 (Glc)1 (Cer)1. UDP-N-acetyl-D-galactosamine + iGb4-Cer <=> UDP + G02977 (R11322, EC 2.4.1.88). Catalysed by globoside alpha-N-acetylgalactosaminyltransferase: GBGT1 (129516418).
  Globotriaosylceramide => Lactosylceramide. H2O + Globotriaosylceramide <=> D-Galactose + Lactosylceramide (R05961, EC 3.2.1.22). Catalysed by alpha-galactosidase: GLA (129518889).
  Globoside => Globotriaosylceramide. H2O + Globoside <=> N-Acetyl-D-galactosamine + Globotriaosylceramide (R05963, EC 3.2.1.52). Catalysed by hexosaminidase: HEXA (129506323), HEXB (129514081).
  Globoside => Galactosylgloboside. UDP-D-galactose + Globoside <=> UDP + Galactosylgloboside (R05964, EC 2.4.1.-). Catalysed by beta-1,3-galactosyltransferase 5: B3GALT5 (129502213).
  (Gal)4 (GalNAc)1 (Glc)1 (GlcNAc)1 (Cer)1 => (Gal)4 (GalNAc)1 (Glc)1 (GlcNAc)1 (LFuc)1 (Cer)1. GDP-L-fucose + G00103 <=> GDP + G00104 (R05904, EC 2.4.1.152). Catalysed by 4-galactosyl-N-acetylglucosaminide 3-alpha-L-fucosyltransferase: FUT9 (129513144).
  Galactosylgloboside => Monosialylgalactosylgloboside. CMP-N-acetylneuraminate + Galactosylgloboside <=> CMP + Monosialylgalactosylgloboside (R05967, EC 2.4.3.2). Catalysed by beta-galactoside alpha-2,3-sialyltransferase (sialyltransferase 4A): ST3GAL1 (129502431); beta-galactoside alpha-2,3-sialyltransferase (sialyltransferase 4B): ST3GAL2 (129497560).
  Monosialylgalactosylgloboside => V3(NeuAc)2-Gb5Cer. Monosialylgalactosylgloboside + CMP-N-acetylneuraminate <=> V3(NeuAc)2-Gb5Cer + CMP (R13175, EC 2.4.3.8). Catalysed by alpha-N-acetylneuraminate alpha-2,8-sialyltransferase (sialyltransferase 8A): ST8SIA1 (129505598).
  Galactosylgloboside => Globo-H. GDP-L-fucose + Galactosylgloboside <=> GDP + Globo-H (R05968, EC 2.4.1.69). Catalysed by galactoside 2-L-fucosyltransferase 1/2: FUT2 (129499635), FUT1 (129499872), 129500309.
  Globo-H => Globo-A. Globo-H + UDP-N-acetyl-D-galactosamine <=> Globo-A + UDP (R13171, EC 2.4.1.40). Catalysed by histo-blood group ABO system transferase: 129500148, 129523345.
  Globo-H => Globo-B. Globo-H + UDP-D-galactose <=> Globo-B + UDP (R13172, EC 2.4.1.37). Catalysed by histo-blood group ABO system transferase: 129500148, 129523345.
  Globoside => Forssman antigen. UDP-N-acetyl-D-galactosamine + Globoside <=> UDP + Forssman antigen (R05965, EC 2.4.1.88). Catalysed by globoside alpha-N-acetylgalactosaminyltransferase: GBGT1.
  Forssman antigen => Globoside. H2O + Forssman antigen <=> N-Acetyl-D-galactosamine + Globoside (R05966, EC 3.2.1.49). Catalysed by alpha-N-acetylgalactosaminidase: NAGA (129512102).
  Globoside => IV4-alpha-Gal-Gb4Cer. UDP-D-galactose + Globoside <=> UDP + IV4-alpha-Gal-Gb4Cer (R11376, EC 2.4.1.228). Catalysed by lactosylceramide 4-alpha-galactosyltransferase: A4GALT.
  IV4-alpha-Gal-Gb4Cer => NORint. UDP-N-acetyl-D-galactosamine + IV4-alpha-Gal-Gb4Cer <=> UDP + NORint (R11379, EC 2.4.1.79). Catalysed by galactosylgalactosylglucosylceramide beta-D-acetylgalactosaminyltransferase: B3GALNT1.
  NORint => NOR2 antigen. UDP-D-galactose + NORint <=> UDP + NOR2 antigen (R11377, EC 2.4.1.228). Catalysed by lactosylceramide 4-alpha-galactosyltransferase: A4GALT.

Modules complete in this genome:
  Glycosphingolipid biosynthesis, globo-series, LacCer => Gb4Cer (M00068)
